Organism: Lonicera japonica
Source: MapMan bin assignment (PLAZA 5.0)

Genes assigned to this bin (1):
- Lj2A1221T109

MapMan bin: Cellular respiration > oxidative phosphorylation > NADH dehydrogenase complex > module P (proton translocation) > component ND3/NQO7
Identifier: 2.4.1.3.3
Parent bin: Cellular respiration > oxidative phosphorylation > NADH dehydrogenase complex > module P (proton translocation)
